Organism: Terrihabitans soli. Proteins placed by automatic annotation (unreviewed entries).

Sub-pathway: pyridoxal 5'-phosphate from pyridoxine 5'-phosphate
Step 1 of 1: pyridoxal 5'-phosphate synthase (EC 1.4.3.5). Genes: pdxH (IZ6_09590, A0A6S6QIZ4)
  pyridoxine 5'-phosphate + O2 = pyridoxal 5'-phosphate + H2O2 [RHEA:15149]
  pyridoxamine 5'-phosphate + O2 + H2O = pyridoxal 5'-phosphate + H2O2 + NH4(+) [RHEA:15817]

Pathway: pyridoxal 5'-phosphate salvage (cofactor metabolism) in Terrihabitans soli.
